# Solute transport > carrier-mediated transport > MFS superfamily > SP family > hexose transporter (VGT)

Organism: Lotus japonicus
Source: MapMan bin assignment (MapMan store resource 543)

Genes assigned to this bin (2):
- lotjagi3g1v0490300
- lotjagi3g1v0543200

Identifier: 24.2.2.1.2
Parent bin: Solute transport > carrier-mediated transport > MFS superfamily > SP family
